Nucleotide metabolism > pyrimidines > salvage pathway > uracil phosphoribosyltransferase (UPP)
Setaria viridis, MapMan bin assignment (PLAZA 5.0)

Identifier: 6.2.2.2
Parent bin: Nucleotide metabolism > pyrimidines > salvage pathway

Genes assigned to this bin (4):
LOC117863752 LOC117863750 LOC117849421 LOC117852794
